Vesicle trafficking > exocytic trafficking > exocytosis regulation > Exocyst-associated SCD complex > component SCD2
Olea europaea, MapMan bin assignment (PLAZA 5.0)

Identifier: 22.5.2.1.2
Parent bin: Vesicle trafficking > exocytic trafficking > exocytosis regulation > Exocyst-associated SCD complex

Genes assigned to this bin (1):
- Oeu003272.3
